Fatty acid activation in Vibrio natriegens NBRC 15636 = ATCC 14048 = DSM 759
Subsystem of model_VN_M9_vio-fad (27410/group-assignment-2021-group_1_vibrio_natriegens_2021), a genome-scale metabolic model of Vibrio natriegens NBRC 15636 = ATCC 14048 = DSM 759. It holds 5 reactions and 3 genes.
The model file names no subsystems; reactions are grouped by the subsystem or pathway that their identifiers have in BiGG, VMH, KEGG or MetaCyc, so a group may be only a fragment of its pathway.

reaction | equation | compartment | EC | gene rule | PMID
Fatty acid  CoA ligase  hexadecanoate | ATP + CoA + Hexadecanoate (n-C16:0) → AMP + Palmitoyl-CoA (n-C16:0CoA) + Diphosphate | cytosol | 6.2.1.3 | WP_020334968.1 or WP_020335574.1 or WP_020335848.1 | -
Fatty acid  CoA ligase  hexadecenoate | ATP + CoA + Hexadecenoate (n-C16:1) → AMP + Hexadecenoyl-CoA (n-C16:1CoA) + Diphosphate | cytosol | - | WP_020334968.1 or WP_020335574.1 | -
Fatty acid  CoA ligase  octadecanoate | ATP + CoA + Octadecanoate (n-C18:0) → AMP + Diphosphate + Stearoyl-CoA (n-C18:0CoA) | cytosol | 6.2.1.3 | WP_020334968.1 | -
Fatty acid  CoA ligase  octadecenoate | ATP + CoA + Octadecenoate (n-C18:1) → AMP + Octadecenoyl-CoA (n-C18:1CoA) + Diphosphate | cytosol | - | WP_020334968.1 or WP_020335574.1 | -
Fatty-acid--CoA ligase (octanoate) | ATP + CoA + Octanoate (n-C8:0) → AMP + Octanoyl-CoA (n-C8:0CoA) + Diphosphate | cytosol | 6.2.1.3 | WP_020334968.1 | -